Regulon: Carubv10012613m.g targets
Species: Capsella rubella
Database: PlantRegMap
Method: promoter motif matches that lie in conserved elements or pass the FunTFBS conservation filter

Targets with a functional binding site (FunTFBS) (4):
Carubv10018579m.g, Carubv10016441m.g, Carubv10004467m.g, Carubv10002017m.g

Targets with a motif in a conserved element (103):
Carubv10000872m.g, Carubv10001521m.g, Carubv10001527m.g, Carubv10001701m.g, Carubv10003403m.g, Carubv10004154m.g, Carubv10004311m.g, Carubv10004712m.g, Carubv10005043m.g, Carubv10005184m.g, Carubv10005236m.g, Carubv10006114m.g, Carubv10006267m.g, Carubv10007008m.g, Carubv10007138m.g, Carubv10008427m.g, Carubv10008524m.g, Carubv10009104m.g, Carubv10009342m.g, Carubv10009850m.g, Carubv10009991m.g, Carubv10010479m.g, Carubv10010795m.g, Carubv10010900m.g, Carubv10011156m.g,
Carubv10011322m.g, Carubv10011404m.g, Carubv10011582m.g, Carubv10011793m.g, Carubv10011906m.g, Carubv10011915m.g, Carubv10012168m.g, Carubv10012267m.g, Carubv10012358m.g, Carubv10012454m.g, Carubv10012462m.g, Carubv10012882m.g, Carubv10012884m.g, Carubv10013236m.g, Carubv10013292m.g, Carubv10013366m.g, Carubv10013643m.g, Carubv10013646m.g, Carubv10013765m.g, Carubv10013826m.g, Carubv10014227m.g, Carubv10014493m.g, Carubv10014662m.g, Carubv10014866m.g, Carubv10014984m.g,
Carubv10015188m.g, Carubv10015292m.g, Carubv10015626m.g, Carubv10016125m.g, Carubv10016306m.g, Carubv10016654m.g, Carubv10016676m.g, Carubv10017375m.g, Carubv10017822m.g, Carubv10017828m.g, Carubv10017841m.g, Carubv10017893m.g, Carubv10018067m.g, Carubv10018424m.g, Carubv10018689m.g, Carubv10018748m.g, Carubv10019029m.g, Carubv10019272m.g, Carubv10019565m.g, Carubv10019682m.g, Carubv10019877m.g, Carubv10020345m.g, Carubv10020389m.g, Carubv10020880m.g, Carubv10021337m.g,
Carubv10022150m.g, Carubv10022308m.g, Carubv10022342m.g, Carubv10022493m.g, Carubv10023115m.g, Carubv10023120m.g, Carubv10023709m.g, Carubv10024070m.g, Carubv10025350m.g, Carubv10025635m.g, Carubv10025648m.g, Carubv10025664m.g, Carubv10026045m.g, Carubv10026331m.g, Carubv10026463m.g, Carubv10026756m.g, Carubv10026822m.g, Carubv10027039m.g, Carubv10027065m.g, Carubv10027316m.g, Carubv10027655m.g, Carubv10027684m.g, Carubv10027699m.g, Carubv10027967m.g, Carubv10028190m.g,
Carubv10028427m.g, Carubv10028568m.g, Carubv10028619m.g
